# OBART01G39990 targets (part 1 of 7)

Organism: Oryza barthii
Source: PlantRegMap
Method: promoter scan with the factor's binding motif, no further support

Genes with the motif in their promoter (12515):
OBART02G10130, OBART02G13270, OBART04G13200, OBART07G25430, OBART02G11540, OBART09G14580, OBART01G06690, OBART01G06000, OBART04G19480, OBART01G11550, OBART09G13730, OBART03G40180, OBART08G17330, OBART03G09790, OBART04G30430, OBART08G00090, OBART09G14980, OBART07G23560, OBART01G17460, OBART01G37930, OBART01G05350, OBART09G01400, OBART01G00670, OBART05G11040, OBART01G01800,
OBART12G09160, OBART02G30880, OBART03G22910, OBART09G05450, OBART05G20510, OBART04G12200, OBART08G03500, OBART07G08080, OBART02G19200, OBART03G35260, OBART11G00750, OBART09G13100, EPlOBAG00000000146, OBART08G10920, OBART03G41050, OBART01G02590, OBART05G14540, OBART09G16440, OBART02G22850, OBART04G29600, OBART08G04810, OBART09G07350, OBART06G08970, OBART03G39590, OBART03G40690,
OBART07G18660, OBART07G03180, OBART12G17800, OBART07G03370, OBART08G06560, OBART11G15520, OBART10G18970, OBART03G19450, OBART03G30170, OBART02G04870, OBART11G06900, OBART10G03410, OBART03G32780, OBART08G22310, OBART11G09380, OBART09G18300, OBART01G23860, OBART03G39940, OBART09G00760, OBART10G08450, OBART08G20770, OBART02G15800, OBART01G20820, OBART05G28230, OBART05G12360,
OBART07G25520, OBART05G08220, OBART11G03700, OBART11G15660, OBART01G10030, OBART03G18680, OBART07G19050, OBART03G28460, OBART04G21000, OBART07G07820, OBART05G25970, OBART11G02800, OBART09G02590, OBART06G17130, OBART11G04720, OBART05G14630, OBART04G01290, OBART04G15390, OBART10G16570, OBART02G10730, OBART11G18290, OBART11G22430, OBART10G02640, OBART08G03750, OBART10G02540,
OBART10G00250, OBART08G18880, OBART09G07520, OBART01G04920, OBART07G11510, OBART02G29870, OBART09G09900, OBART02G08630, OBART01G42100, OBART07G17340, OBART11G05720, OBART09G12720, OBART03G14790, OBART01G00640, OBART08G03450, OBART01G13200, OBART05G13650, OBART03G07540, OBART02G18870, OBART06G17430, OBART01G00030, OBART02G03990, OBART02G10470, OBART03G09320, OBART03G24580,
OBART02G01090, OBART06G25720, OBART03G15660, OBART08G03600, OBART01G08680, OBART06G12900, OBART04G29280, OBART01G02940, OBART02G02760, OBART06G03260, OBART07G13860, OBART08G06500, OBART07G12690, OBART03G25760, OBART10G02240, OBART09G16390, OBART01G26940, OBART10G08070, OBART08G15040, OBART07G01680, OBART01G07770, OBART07G08480, OBART12G04000, OBART11G08600, OBART07G24990,
OBART01G20080, OBART11G23040, OBART02G35380, OBART12G06750, OBART03G24660, OBART09G20520, OBART07G10300, OBART09G06190, OBART12G03580, OBART08G10080, OBART02G30190, OBART05G25860, OBART02G10830, OBART08G05130, OBART09G17510, OBART02G29680, OBART03G29190, OBART03G30580, OBART01G17220, OBART02G11420, OBART04G28810, OBART02G35490, OBART09G10030, OBART09G06800, OBART07G03620,
OBART01G41900, OBART08G23170, OBART05G14470, OBART05G10690, OBART03G22890, OBART09G13270, OBART02G37510, OBART05G26900, OBART12G14940, OBART10G18230, OBART10G04490, OBART10G11280, OBART11G20290, OBART03G25890, OBART05G02720, OBART09G10560, OBART05G06380, OBART12G00440, OBART08G04640, OBART07G05230, OBART07G22120, OBART06G12380, OBART07G11200, OBART05G08240, OBART06G13470,
OBART03G12720, OBART04G27170, OBART05G13300, OBART11G09390, OBART07G25060, OBART10G18220, OBART10G09410, OBART02G05930, OBART03G26730, OBART03G28100, OBART01G01160, OBART01G22780, OBART01G42900, OBART12G02800, OBART01G39940, OBART03G15820, OBART03G39210, OBART06G01640, OBART07G03050, OBART03G13870, OBART07G00850, EPlOBAG00000002648, OBART05G17690, OBART06G23200, OBART05G05970,
OBART02G23000, OBART01G43630, OBART04G22270, OBART06G02120, OBART02G01690, OBART10G07850, OBART02G00810, OBART01G09540, OBART09G19360, OBART07G16750, OBART07G17790, OBART09G09310, OBART10G06570, OBART10G08930, OBART05G11320, OBART11G21460, OBART10G08290, OBART02G20210, OBART11G11010, OBART03G21020, OBART03G36820, OBART05G08700, OBART06G19620, OBART12G18230, OBART01G03810,
OBART08G03190, OBART08G21350, OBART07G04900, OBART03G15980, OBART07G21020, OBART10G13080, OBART08G12890, OBART05G03790, OBART06G26690, OBART07G18650, OBART12G03760, OBART01G45430, OBART12G02950, OBART05G03800, OBART01G32330, OBART07G22890, OBART04G06830, OBART05G10180, OBART06G22550, OBART04G12480, OBART01G40530, OBART05G16120, EPlOBAG00000000507, OBART03G34000, OBART02G24310,
OBART04G00160, OBART01G22410, OBART08G05000, OBART11G12420, OBART01G40520, OBART06G18530, OBART07G17320, OBART03G00600, OBART02G10600, OBART05G03990, OBART11G14600, OBART03G15890, OBART10G14790, OBART07G04450, OBART11G06920, OBART05G24640, OBART12G13200, OBART01G19020, OBART05G25590, OBART04G11690, OBART03G41140, OBART03G19850, OBART01G22090, OBART02G26620, OBART05G08580,
OBART03G38240, OBART09G17740, OBART02G17320, OBART07G25730, OBART06G16360, OBART08G14790, OBART06G27060, OBART07G05870, OBART03G17640, OBART03G37190, OBART06G22420, OBART02G38380, OBART01G26720, OBART09G00740, OBART06G03250, OBART06G18360, OBART03G00440, OBART07G14540, OBART01G05830, OBART04G04460, OBART03G10050, OBART01G27300, OBART02G33160, OBART02G26900, OBART06G27850,
OBART03G00820, OBART03G04270, OBART02G13750, OBART04G08420, OBART03G40680, OBART12G07410, OBART03G06980, OBART12G03020, OBART10G05640, OBART08G08660, OBART03G02850, OBART07G03730, OBART03G38130, OBART05G14880, OBART01G04310, OBART06G14850, OBART06G27870, OBART07G00820, OBART02G04000, OBART01G15760, OBART04G20890, OBART09G00090, OBART02G05530, OBART05G17100, EPlOBAG00000002445,
OBART02G37960, OBART07G00220, OBART05G11980, OBART08G15920, OBART02G13330, OBART02G06510, OBART11G12130, OBART04G00260, OBART01G35180, OBART01G08050, OBART02G13440, OBART11G16010, OBART12G06200, OBART12G05260, EPlOBAG00000001295, OBART02G32780, OBART06G06610, OBART05G03610, OBART04G04330, OBART06G04910, OBART11G20950, OBART08G07650, OBART02G09080, OBART05G03130, OBART03G15800,
OBART01G13840, OBART01G00860, OBART03G01460, EPlOBAG00000002743, OBART02G06480, OBART01G32660, OBART05G08290, OBART12G16100, OBART12G15190, OBART01G42660, OBART12G06580, OBART07G13250, OBART03G21170, OBART06G24400, OBART03G29620, OBART01G32680, OBART07G14450, OBART08G15670, OBART07G05420, OBART10G00080, OBART05G03440, OBART04G28390, OBART02G14700, OBART06G01880, OBART01G30010,
OBART12G13110, OBART03G01570, OBART01G02990, OBART05G12220, OBART11G10630, OBART02G03670, OBART05G08090, OBART04G27830, OBART05G10610, EPlOBAG00000002549, OBART03G37250, OBART02G33540, OBART12G02620, OBART02G26180, OBART07G06010, OBART06G08360, OBART07G19920, OBART10G12640, OBART02G17810, OBART04G30630, OBART07G24080, OBART03G39680, OBART02G14730, OBART01G01900, OBART12G04440,
OBART04G24410, OBART08G04350, OBART07G15050, OBART04G17060, OBART02G07030, OBART07G25110, OBART11G05030, OBART12G01210, OBART11G09130, OBART04G07250, OBART05G17830, OBART01G18280, OBART08G14130, OBART04G04200, OBART03G36810, OBART04G17310, OBART08G08540, OBART11G05420, OBART01G09950, OBART03G30490, OBART02G31360, OBART06G06980, OBART01G10890, OBART01G13810, OBART08G10860,
OBART07G09620, OBART01G10850, OBART02G38030, OBART01G24000, OBART12G10600, OBART12G02770, OBART07G01050, OBART07G25100, OBART10G13870, OBART04G12230, OBART02G17410, OBART04G00980, OBART09G09260, OBART03G05480, OBART03G21370, OBART03G33460, OBART03G05720, OBART07G00610, OBART07G02330, OBART08G10510, OBART06G22300, OBART04G18780, OBART01G01500, OBART01G45460, OBART11G08520,
OBART03G38890, OBART09G07700, OBART12G11950, OBART05G03840, OBART08G08710, OBART03G06290, OBART10G05300, OBART02G37080, OBART03G03770, OBART06G22610, OBART07G10200, OBART05G14500, OBART05G25850, OBART01G31870, OBART09G12020, OBART03G24450, OBART04G24540, OBART09G13410, OBART02G25200, OBART06G09530, OBART07G09880, OBART01G06200, OBART02G22720, OBART03G17080, OBART06G28170,
OBART01G45800, OBART08G15390, OBART09G18370, OBART12G05690, OBART03G27470, OBART02G15900, OBART03G29090, OBART04G01380, OBART01G16980, OBART07G25130, OBART09G18700, OBART01G38460, OBART08G16080, OBART01G03820, OBART01G44190, OBART04G02580, OBART11G18630, OBART01G31670, OBART07G02650, OBART07G01300, OBART06G17520, OBART11G23490, OBART02G20680, OBART10G03700, OBART09G07550,
OBART02G01880, OBART02G00980, OBART07G16590, OBART05G13450, OBART01G09310, OBART07G16800, OBART04G14000, OBART10G13150, OBART01G01770, OBART10G03330, OBART03G16980, OBART09G12140, OBART10G08210, OBART07G22140, OBART02G10610, OBART12G19140, OBART03G38320, OBART02G27010, OBART04G15200, OBART03G21140, OBART01G06190, OBART12G03850, OBART01G26150, OBART06G11060, OBART02G25390,
OBART01G09460, OBART07G13980, OBART12G05640, OBART10G04610, OBART08G08990, EPlOBAG00000002209, OBART03G12570, OBART12G18010, OBART03G07880, OBART05G24210, OBART12G03790, OBART01G23430, OBART01G26950, OBART10G10480, OBART02G22760, OBART03G37320, OBART06G07350, OBART08G03430, OBART06G08340, OBART07G23970, OBART05G02500, OBART10G12720, OBART02G13340, OBART10G10550, OBART03G27910,
OBART11G02640, OBART01G13760, OBART10G03480, OBART06G16610, OBART02G27970, OBART03G21650, OBART11G20010, OBART10G16280, OBART08G18910, OBART02G00010, OBART08G15320, OBART07G26130, EPlOBAG00000002684, OBART09G13740, OBART06G01730, OBART10G13740, OBART12G02380, OBART04G14520, OBART01G25910, OBART12G19540, OBART12G13530, OBART12G16860, OBART02G08930, OBART05G13180, OBART09G15970,
OBART06G25600, OBART09G00650, OBART03G23830, OBART03G06880, OBART05G04770, OBART10G11790, OBART02G30810, OBART05G19450, OBART06G21860, OBART11G17760, OBART03G04120, OBART09G11280, OBART01G33940, OBART09G07870, OBART03G01750, OBART12G08110, OBART08G14710, OBART02G25190, OBART02G04480, OBART03G24600, OBART08G09520, OBART09G02010, OBART07G09480, OBART06G06180, OBART03G15190,
OBART06G24220, OBART06G05500, OBART02G05370, OBART04G25370, OBART06G12910, OBART07G16090, OBART01G42840, OBART09G08160, OBART08G12900, OBART03G27230, OBART12G12060, OBART04G29240, OBART09G15820, OBART07G05700, OBART01G28540, OBART02G03430, EPlOBAG00000002547, OBART01G04830, OBART11G07490, OBART05G19690, OBART03G13210, OBART03G40750, OBART05G23890, OBART03G29920, OBART12G03640,
OBART03G02870, OBART05G20320, OBART01G01690, OBART06G00860, OBART11G20650, OBART03G05030, OBART01G20330, OBART06G05650, OBART10G00820, OBART11G00490, OBART10G08560, OBART06G14170, OBART03G34450, OBART10G10600, OBART11G18890, OBART03G10890, OBART02G23400, OBART02G28510, EPlOBAG00000000077, OBART09G05700, OBART01G41080, OBART05G02970, OBART03G10440, OBART02G05780, OBART08G12310,
OBART01G10100, OBART01G34190, OBART07G01770, OBART04G29260, OBART04G26490, OBART06G23570, OBART09G09470, OBART02G16100, OBART07G14150, OBART08G18790, PURA, OBART04G21560, OBART11G11370, OBART06G20200, OBART02G12260, OBART11G15430, OBART09G02110, OBART03G35800, OBART06G08130, OBART08G05530, OBART05G02320, OBART12G04680, OBART10G07620, OBART03G21900, OBART04G21500,
OBART07G17110, OBART02G24670, OBART03G27250, OBART01G03510, OBART02G23740, OBART09G08390, OBART11G03370, OBART02G29940, OBART02G35960, OBART02G34030, OBART02G00580, OBART04G05960, OBART12G18720, OBART09G01150, OBART02G25870, OBART03G16000, OBART07G21570, OBART08G17100, OBART02G20370, OBART06G08440, OBART03G04420, OBART07G13370, OBART03G40220, OBART04G20400, OBART03G13370,
OBART03G07210, OBART06G16890, OBART07G03290, OBART07G08510, OBART07G02220, OBART09G14240, OBART06G13020, OBART10G06730, OBART09G05310, OBART06G01720, OBART01G02500, OBART12G14570, OBART11G22010, OBART12G02910, OBART03G29030, OBART04G00580, OBART03G15080, OBART08G02790, OBART06G04740, OBART05G25680, OBART03G19580, OBART10G09230, OBART02G28020, OBART04G07890, OBART01G10440,
OBART12G02980, OBART05G05400, OBART01G29450, OBART02G10010, OBART03G23650, OBART07G01460, OBART09G17290, EPlOBAG00000000088, OBART09G00220, OBART01G29190, OBART02G20900, OBART01G44640, OBART12G20180, OBART01G41160, OBART04G13610, OBART08G04670, OBART11G10020, OBART03G07170, OBART01G09780, OBART05G21410, OBART03G07600, OBART07G12940, OBART02G12780, OBART03G11570, OBART07G02270,
OBART05G28220, OBART02G07340, OBART08G13010, OBART04G23090, OBART03G35410, OBART03G13320, OBART02G19310, MED6, OBART09G04200, OBART07G09530, OBART10G09770, OBART01G04590, OBART02G06220, OBART10G16260, OBART08G20290, OBART01G32210, OBART09G17020, OBART02G34330, OBART10G12040, OBART02G28750, OBART04G02750, OBART06G06060, EPlOBAG00000000445, OBART03G09390, OBART02G03780,
OBART02G14060, OBART09G08200, OBART02G10370, OBART03G36950, OBART02G21490, OBART10G16050, OBART11G16470, OBART12G06430, OBART02G17220, OBART01G41680, OBART02G35840, OBART08G11460, OBART05G16980, OBART02G02670, OBART06G02920, OBART03G03340, OBART10G01380, OBART09G12900, OBART04G19650, OBART11G03560, OBART04G18950, OBART02G10720, OBART05G00900, OBART01G44420, OBART08G01400,
OBART02G12900, OBART02G11210, OBART03G02770, OBART02G00020, OBART07G25240, OBART05G04310, OBART02G22320, OBART12G04700, OBART08G23210, OBART05G06130, OBART04G13330, OBART01G14320, OBART05G02840, OBART09G13130, OBART07G15760, OBART08G16520, OBART07G02210, OBART06G09390, OBART05G11710, OBART07G00680, OBART03G15250, OBART08G00590, OBART01G36730, OBART06G07090, OBART10G06660,
OBART11G11030, OBART09G02630, OBART07G16630, OBART03G02720, OBART05G18190, OBART09G18970, OBART01G00320, OBART06G02500, OBART03G17300, OBART06G10010, OBART10G00110, OBART09G07280, OBART08G24060, OBART02G25750, OBART05G24410, OBART08G03780, OBART06G26110, OBART01G08560, OBART02G21900, OBART05G25370, OBART11G14550, OBART09G04940, OBART12G17770, OBART08G23310, OBART05G18550,
OBART10G00690, OBART01G32590, OBART08G19290, OBART08G14360, OBART11G02380, OBART11G15810, OBART09G00040, OBART09G16000, OBART03G07610, OBART07G03110, OBART05G13800, OBART10G10780, OBART09G09320, OBART10G13830, OBART08G19090, OBART04G21410, OBART03G27340, OBART01G06880, OBART11G12450, OBART01G40200, OBART08G20110, OBART04G16460, OBART10G03920, OBART01G23060, OBART12G05320,
OBART06G09270, OBART08G08260, OBART07G26910, OBART09G01410, OBART09G07900, OBART08G18800, OBART12G10320, OBART02G21310, OBART08G01030, OBART07G04790, OBART07G23250, OBART08G02540, OBART10G00240, OBART08G20190, OBART09G08030, OBART01G14490, OBART08G02240, OBART08G21300, OBART02G29920, OBART07G09600, OBART09G11450, OBART06G22910, OBART04G06890, OBART10G15760, OBART09G16360,
OBART06G27480, OBART10G09650, OBART08G23160, OBART08G05070, OBART11G19800, OBART02G03300, OBART03G38230, OBART06G14200, OBART10G08870, OBART02G04980, OBART08G19410, OBART04G23120, OBART07G22540, OBART12G02010, OBART08G18140, OBART05G25340, OBART05G10540, OBART01G29650, OBART03G06360, OBART03G00120, OBART08G16780, OBART01G07210, OBART01G25200, OBART02G28910, OBART06G16670,
OBART07G27030, EPlOBAG00000000251, OBART04G15810, OBART04G07090, OBART01G40660, OBART07G17910, OBART01G05190, OBART02G37420, OBART03G41110, OBART12G14050, OBART08G03160, OBART01G45840, OBART06G02790, OBART05G19960, OBART02G03060, OBART09G11900, OBART07G05170, OBART09G15500, OBART01G40820, OBART09G19410, OBART08G22280, OBART02G10300, OBART11G23500, OBART06G18570, OBART05G04180,
OBART08G19430, OBART01G38840, OBART02G19220, OBART04G07700, OBART01G42990, OBART02G25780, OBART02G10320, OBART12G19000, OBART11G07210, OBART01G29300, OBART07G19480, OBART03G12750, OBART12G08360, OBART03G39670, OBART01G04400, OBART03G09120, OBART06G24840, OBART01G20740, OBART05G23510, OBART04G07170, OBART03G33520, OBART02G28080, OBART03G30880, OBART05G00390, OBART11G17950,
OBART11G15100, OBART05G23290, OBART05G15020, OBART01G40700, OBART10G02630, OBART01G41300, OBART01G03390, OBART04G27450, OBART01G19330, OBART12G17240, OBART07G06450, OBART11G15840, OBART05G15110, OBART10G09300, OBART09G16220, OBART01G11950, OBART01G23360, OBART01G34280, OBART02G27450, OBART12G02030, OBART02G22680, OBART01G44700, OBART03G19130, OBART05G28270, OBART09G04220,
OBART01G10640, OBART02G09370, OBART10G14960, OBART04G27040, OBART09G15490, OBART11G19130, OBART01G43570, OBART08G03270, OBART08G02440, OBART03G00190, OBART09G00070, OBART06G03770, OBART05G08180, OBART05G19000, OBART07G24350, OBART06G15410, OBART10G13880, OBART02G19500, OBART03G01990, OBART01G09610, OBART03G36690, OBART07G22310, OBART01G18500, OBART12G16240, OBART10G17730,
OBART02G27910, OBART04G17440, OBART03G16460, OBART03G23690, OBART05G00700, OBART02G02660, OBART02G35230, OBART12G15980, OBART02G18600, OBART03G28900, OBART01G02160, OBART10G00710, OBART03G07950, OBART12G00830, OBART12G02850, OBART01G06980, OBART07G00150, OBART04G18340, OBART10G11290, OBART07G25350, OBART08G19280, OBART11G03670, OBART12G18700, OBART05G17330, OBART02G31170,
OBART06G27400, OBART12G12880, OBART07G09200, OBART08G14920, OBART01G42550, OBART07G14810, OBART01G42630, OBART12G07850, OBART05G26570, OBART06G06330, OBART10G07490, OBART09G01270, OBART10G14830, OBART03G26540, OBART10G08900, OBART06G26830, OBART04G28460, OBART11G04770, OBART01G20190, OBART01G22290, OBART10G19700, OBART10G17340, OBART11G21960, OBART12G15790, OBART11G10730,
OBART03G36460, OBART04G18410, OBART11G20300, OBART01G11440, OBART02G32300, OBART09G18710, OBART10G07180, OBART05G08460, OBART08G15650, OBART05G11230, OBART10G14190, OBART06G03680, OBART05G24840, OBART09G17650, OBART03G09880, OBART03G13150, OBART03G23860, OBART08G15290, EPlOBAG00000002231, OBART05G00190, OBART05G24300, OBART02G07510, OBART08G20750, OBART10G07570, OBART03G05450,
OBART02G11450, OBART08G20210, OBART02G07540, OBART06G09880, OBART08G00780, OBART11G08260, OBART06G26500, OBART07G11680, OBART01G28210, OBART10G00640, OBART12G09980, OBART06G11410, OBART02G31320, OBART03G22500, OBART08G21800, OBART04G10100, OBART11G05410, OBART05G27020, EPlOBAG00000002704, OBART05G05130, OBART01G38930, OBART05G06870, OBART07G22950, OBART01G40360, OBART05G28060,
OBART11G07910, OBART04G24780, OBART11G21170, OBART04G06840, OBART09G05560, OBART04G30410, OBART04G15830, OBART01G39090, OBART10G03780, OBART08G15950, OBART07G23260, OBART05G18730, OBART11G00640, OBART12G13830, OBART03G40430, OBART07G24170, OBART05G14280, OBART11G01210, OBART04G22480, OBART12G01440, OBART01G42620, OBART08G05310, OBART12G14340, OBART07G04200, OBART04G05380,
OBART06G00320, OBART01G12450, OBART12G12830, OBART06G23580, OBART02G37730, OBART05G06800, OBART01G39620, OBART05G12310, OBART05G19910, OBART06G16210, OBART08G04540, OBART04G27390, OBART10G13920, OBART09G02960, OBART09G04690, OBART04G00870, OBART07G17920, OBART08G10530, OBART09G19450, OBART06G27260, OBART11G20030, OBART12G09320, OBART06G21480, OBART01G36570, OBART10G01960,
OBART04G27640, OBART03G39930, OBART09G14820, OBART04G29400, EPlOBAG00000000912, EPlOBAG00000000321, OBART07G00180, OBART10G09240, OBART05G00680, OBART04G07420, OBART03G17140, OBART05G18750, EPlOBAG00000001989, OBART01G05100, OBART01G45170, OBART04G01170, OBART08G21090, OBART11G03200, OBART06G00020, OBART01G37500, OBART01G23210, OBART04G21640, OBART10G06110, OBART05G13680, OBART02G04090,
OBART03G32890, OBART01G25010, OBART07G23160, OBART02G35310, OBART01G10630, OBART02G31640, OBART08G02000, OBART05G25030, OBART02G13230, OBART01G34510, OBART06G18310, OBART11G22210, OBART01G09240, OBART04G24200, OBART02G22070, OBART06G01100, OBART02G02610, OBART12G16760, OBART08G23880, OBART11G16740, OBART10G11530, OBART09G09000, OBART07G13700, OBART03G11400, OBART08G16900,
EPlOBAG00000002232, OBART08G09750, OBART10G13490, OBART01G40670, OBART07G22320, OBART11G11910, OBART06G24750, OBART03G37060, OBART08G13690, OBART03G31770, OBART03G27750, OBART07G01600, OBART10G11320, OBART06G15020, OBART02G22870, OBART04G02320, OBART05G14560, OBART04G10950, OBART05G25530, OBART06G09490, OBART09G12610, OBART09G04340, EPlOBAG00000002811, OBART05G13630, OBART06G24460,
OBART01G11590, OBART03G38350, OBART08G21960, OBART03G18260, OBART11G07140, OBART03G36570, OBART12G00260, OBART05G19800, OBART11G06240, OBART05G07950, OBART05G21820, OBART08G20810, OBART08G18150, OBART03G31960, OBART09G10770, OBART12G16390, OBART03G02650, OBART11G13390, OBART01G01010, OBART02G24700, OBART07G20170, OBART03G34550, OBART07G25490, OBART11G13480, OBART01G34970,
OBART03G25530, OBART10G08920, OBART12G05980, OBART05G14150, OBART11G12710, OBART08G00150, OBART01G28050, OBART11G19210, OBART01G32430, OBART07G09570, OBART02G34180, OBART01G15550, OBART01G12420, OBART01G11810, OBART09G15420, OBART05G17620, OBART12G00900, OBART02G01770, OBART07G21390, OBART07G12790, OBART02G25740, OBART11G13000, OBART05G23270, OBART08G03980, OBART01G20010,
OBART02G30660, OBART01G26820, OBART05G04900, OBART06G12980, OBART02G03940, OBART01G04410, OBART05G18450, OBART05G24820, OBART01G23650, OBART05G14010, OBART10G18330, OBART05G12420, OBART06G18550, OBART02G28270, OBART08G14120, OBART11G12940, OBART02G10520, OBART07G05410, OBART06G04160, OBART03G24590, OBART02G38390, OBART03G04240, OBART03G16620, OBART01G21440, OBART09G17320,
OBART04G06010, OBART02G15020, OBART06G28410, OBART04G02690, OBART07G15800, OBART01G31010, OBART02G31720, OBART08G04960, OBART01G31900, OBART04G20940, OBART07G22290, OBART05G20940, OBART09G11950, OBART11G09090, OBART01G09020, OBART04G23870, OBART07G04620, OBART03G03220, OBART09G20080, OBART10G11310, OBART09G01630, OBART02G28720, OBART03G00780, OBART02G17040, OBART02G23590,
OBART06G04830, OBART10G08190, OBART01G10490, OBART01G36360, OBART06G03570, OBART06G13290, OBART06G23410, OBART01G44130, OBART03G41760, OBART05G24530, OBART09G10070, OBART03G01480, OBART04G25750, OBART09G18600, OBART01G18170, OBART01G26910, OBART06G15170, OBART02G07270, OBART03G35720, OBART03G05650, OBART12G02560, OBART07G03580, OBART02G07020, OBART11G19420, OBART09G05550,
OBART05G19350, OBART01G15500, OBART05G03100, OBART08G09070, OBART01G35260, OBART06G25180, OBART03G22210, OBART01G00730, OBART09G10730, OBART11G16070, OBART07G07810, OBART06G14760, OBART02G07590, OBART09G07840, OBART02G37600, OBART01G38510, OBART03G34820, OBART10G01230, OBART07G00360, OBART12G08580, OBART01G35430, OBART02G27410, OBART08G15020, OBART10G07670, OBART05G01230,
OBART02G33860, OBART08G01440, OBART12G06530, OBART04G08490, OBART10G09250, OBART05G13670, OBART01G04960, OBART06G03380, OBART10G19480, OBART07G21490, OBART07G24470, OBART03G32470, OBART03G39160, OBART05G11460, OBART02G28120, OBART08G08470, OBART01G45930, OBART01G13050, OBART02G11760, OBART04G18150, OBART12G00920, OBART01G44380, OBART02G37990, OBART02G22080, OBART05G01970,
OBART03G09570, OBART07G02630, OBART11G06160, OBART10G09120, OBART07G05350, OBART06G19080, OBART03G02050, OBART10G13000, OBART01G15210, OBART06G08990, OBART01G28110, OBART12G18470, OBART11G04090, OBART02G24200, OBART02G32400, OBART08G22610, OBART10G15030, OBART07G13950, OBART02G10440, OBART03G36530, OBART02G28050, OBART05G23770, OBART11G13720, OBART12G11820, OBART04G28180,
OBART11G01230, OBART02G30690, OBART01G10300, OBART01G02460, OBART07G23780, OBART08G19860, OBART03G39350, OBART07G12070, OBART05G15720, OBART02G22780, OBART01G43120, OBART07G03120, OBART03G22330, OBART06G25570, OBART10G00360, OBART05G02380, OBART05G18150, OBART05G05810, OBART09G19250, OBART01G42490, OBART08G11370, OBART02G13760, OBART08G10820, OBART07G22050, OBART04G11070,
OBART01G19950, OBART05G19880, OBART11G05810, OBART04G08730, OBART08G12450, OBART05G14170, OBART06G27070, OBART07G20440, OBART02G06210, OBART05G22580, OBART07G01130, OBART01G30400, OBART03G26870, EPlOBAG00000001096, OBART07G13780, OBART09G19110, OBART11G14150, OBART08G18200, OBART03G09590, OBART09G19620, OBART05G10990, OBART10G03750, OBART04G19430, OBART06G14220, OBART02G26500,
OBART04G25640, OBART03G28650, OBART07G20020, OBART07G24070, OBART11G21450, OBART06G03240, OBART08G09330, OBART03G32290, OBART03G08190, OBART01G27920, OBART05G01330, OBART01G05910, OBART11G21640, OBART02G04630, OBART04G01340, OBART04G23860, OBART02G03860, OBART11G04230, OBART03G09870, OBART03G37000, OBART04G29290, OBART07G08180, OBART05G16790, OBART01G29690, OBART01G40210,
OBART02G21720, OBART05G16360, OBART09G17270, OBART05G08510, OBART03G27260, OBART03G33150, OBART03G35270, OBART08G16920, OBART03G08080, OBART01G36700, OBART08G15110, OBART04G29580, OBART11G07900, OBART01G44080, OBART04G21290, OBART08G11360, OBART01G16600, OBART10G00230, OBART03G30290, OBART08G19470, OBART01G09840, OBART09G04740, OBART01G29550, OBART01G19300, OBART02G35410,
OBART04G20340, OBART05G23580, OBART11G11430, OBART02G02180, OBART01G10950, OBART09G15900, OBART01G37140, OBART03G25380, OBART01G22960, OBART02G02050, OBART03G17780, OBART11G04650, OBART10G02250, OBART06G04710, OBART12G16500, OBART02G02480, OBART10G09040, OBART01G39540, OBART01G22420, OBART08G18690, OBART08G18060, OBART02G11790, OBART07G03670, OBART07G24340, OBART06G07490,
OBART10G13260, OBART09G10550, OBART12G10190, OBART06G16640, EPlOBAG00000000653, OBART08G20100, OBART06G21780, OBART04G18430, OBART08G05270, OBART07G16820, OBART01G25620, OBART05G22920, OBART01G45090, OBART09G15440, OBART06G15080, OBART10G14990, OBART07G08090, OBART02G19360, OBART12G06920, OBART11G19670, OBART03G36910, OBART08G06680, OBART06G18120, OBART11G15120, OBART01G38230,
OBART12G10180, OBART05G23330, OBART05G01500, OBART12G15350, OBART01G11700, OBART03G38550, OBART06G20930, OBART07G15060, OBART05G06680, OBART03G34310, OBART05G08120, OBART03G05090, OBART02G11490, OBART03G33920, OBART06G04980, OBART12G07420, OBART12G11670, EPlOBAG00000000076, OBART11G14290, OBART12G18740, OBART03G34840, OBART09G08120, OBART03G41700, OBART12G17050, OBART07G17250,
OBART03G15570, GATB, OBART08G16000, OBART02G11070, OBART07G15030, OBART01G03880, OBART01G21830, OBART09G08230, OBART06G25160, OBART08G16440, OBART12G05430, OBART12G15990, OBART01G42930, OBART01G03960, OBART07G01950, OBART03G23340, OBART01G15740, OBART06G11550, OBART06G13260, OBART01G43830, OBART11G10910, OBART04G20140, OBART11G01480, OBART10G12240, OBART03G25180,
OBART03G29720, OBART11G23570, OBART02G19240, OBART05G00370, OBART09G09100, OBART10G05840, OBART09G18480, OBART10G17660, OBART02G24190, OBART10G10890, OBART12G15470, OBART02G25990, OBART07G03630, OBART04G23270, OBART04G13220, OBART10G14250, OBART02G26530, OBART01G39010, OBART07G04850, OBART05G19940, OBART03G06580, OBART12G03650, OBART08G22720, OBART04G21190, OBART09G18570,
OBART02G24270, OBART06G16320, OBART11G10780, OBART06G15890, OBART07G01700, OBART08G21020, OBART02G33180, OBART06G21190, OBART12G19070, OBART06G23350, OBART04G18110, OBART09G10090, OBART03G16760, OBART02G34510, OBART01G11110, OBART01G29990, OBART01G39730, OBART12G15360, OBART06G15520, OBART03G39640, OBART06G00160, OBART08G14830, OBART12G13230, OBART05G06960, EPlOBAG00000002568,
EPlOBAG00000001547, OBART01G21820, OBART03G40380, OBART12G04910, OBART02G19620, OBART02G34610, OBART09G18010, EPlOBAG00000001235, OBART12G01470, OBART02G37770, OBART06G02140, OBART03G30380, OBART08G08780, OBART03G07040, OBART05G21580, OBART04G30350, OBART07G16040, OBART04G00620, OBART03G06050, OBART08G14660, OBART01G01950, OBART01G10420, OBART05G13080, OBART11G05630, OBART06G06310,
OBART01G34130, OBART10G08340, OBART09G06730, OBART08G11740, OBART12G13340, OBART01G22910, OBART03G11070, OBART10G19170, OBART07G04760, OBART04G02680, OBART08G17220, OBART03G10400, OBART01G31190, OBART05G00100, OBART05G06690, OBART07G24450, OBART06G18950, OBART03G36790, OBART08G18600, OBART03G25630, OBART04G20080, OBART03G34030, OBART03G37550, OBART05G27470, OBART05G26940,
OBART10G05940, OBART05G04460, OBART01G30220, OBART02G10530, OBART08G17810, OBART02G38180, OBART02G28470, OBART11G21790, OBART04G04720, OBART03G29450, OBART08G17760, OBART12G08890, OBART05G28200, MED4, OBART03G36130, OBART07G24330, OBART01G41710, OBART01G02530, OBART01G43650, OBART07G11140, EPlOBAG00000001459, OBART02G23440, OBART08G02090, OBART08G10120, OBART12G04940
